Organism: Olsenella uli DSM 7084. Proteins placed by automatic annotation (unreviewed entries).

Sub-pathway: chorismate from D-erythrose 4-phosphate and phosphoenolpyruvate
Step 1 of 7: 3-deoxy-7-phosphoheptulonate synthase (EC 2.5.1.54). Genes: Olsu_1151 (E1QVV8)
  D-erythrose 4-phosphate + phosphoenolpyruvate + H2O = 7-phospho-2-dehydro-3-deoxy-D-arabino-heptonate + phosphate [RHEA:14717]
Step 3 of 7: 3-dehydroquinate dehydratase (EC 4.2.1.10). Genes: aroQ (Olsu_0844, E1QZZ3)
  3-dehydroquinate = 3-dehydroshikimate + H2O [RHEA:21096]
Step 5 of 7: shikimate kinase (EC 2.7.1.71). Genes: aroK (Olsu_1123, E1QVT0), aroK (Olsu_0845, E1QZZ4)
  shikimate + ATP = 3-phosphoshikimate + ADP + H(+) [RHEA:13121]
Step 6 of 7: 3-phosphoshikimate 1-carboxyvinyltransferase (EC 2.5.1.19). Genes: aroA (Olsu_0848, E1QZZ7)
  3-phosphoshikimate + phosphoenolpyruvate = 5-O-(1-carboxyvinyl)-3-phosphoshikimate + phosphate [RHEA:21256]
Step 7 of 7: chorismate synthase (EC 4.2.3.5). Genes: aroC (Olsu_0847, E1QZZ6)
  5-O-(1-carboxyvinyl)-3-phosphoshikimate = chorismate + phosphate [RHEA:21020]

Pathway: chorismate biosynthesis (metabolic intermediate biosynthesis) in Olsenella uli DSM 7084.
